A KEGG organism pathway
Organism: Xenorhabdus sp. TH1 (Prokaryotes > Bacteria > Enterobacteria > Xenorhabdus)
Derived from the reference map by orthology, which does not show that the pathway is active here.
Only part of this genome's gene assignments is listed here.

Genes:
- rnc (WDV74_04620): ribonuclease III [K03685; EC 3.1.26.3]
- orn (WDV74_15290): oligoribonuclease [K13288; EC 3.1.-.-]

This pathway is Ribosome biogenesis in eukaryotes - Xenorhabdus sp. TH1.
KEGG pathway xet03008
Class: Genetic Information Processing > Translation
